# PDHB
Organism: Homo sapiens

Predicted complexes listed under this subunit:
- PDHX, PDHA1, PDHB, STAT5A [hu.MAP]
- PDHX, PDHA1, DLAT, PDHB, PDK3 [hu.MAP2]
- PDHX, PDHA1, PDHB, STAT5A, STAT5B [hu.MAP]
- PDHX, PDHA1, PDHB, STAT5B, PDK1, PDK3 [hu.MAP3]
- PDHX, PDHA1, DLAT, PDHB, STAT5A, STAT5B [hu.MAP]
- PDHX, PDHA1, DLAT, PDHB, PDK1, PDK2, PDK3 [hu.MAP3]
- PDHX, PDHA1, DLAT, PDHB, STAT5B, PDK1, PDK2, PDK3 [hu.MAP3]
- PDHX, PDHA1, DLAT, PDHB, STAT5A, STAT5B, PDK1, PDK2, PDK3 [hu.MAP3]
- PDHX, TLR2, PDHA1, DLAT, PDHB, STAT5A, STAT5B, PDK1, PDK2, PDK3 [hu.MAP3]
- PDHX, PDHA1, DLAT, PDHB, STAT5B, FOXD4, PDK1, PDK2, PDK3, FOXD4L1 [hu.MAP3]
- PDHX, MT-ND5, PDHA1, DLAT, COX5B, PDHB, PDHA2, OGDH, ERLEC1 [Havugimana2012]
- PDHX, TLR2, PDHA1, DLAT, PDHB, STAT5A, STAT5B, FOXD4, PDK1, PDK2, PDK3, FOXD4L1 [hu.MAP3]
- PDHX, PDHA1, DLAT, PDHB, PDHA2, CA5A, STAT5A, STAT5B, FOXD4, PDK1, PDK2, PDK3, PDK4 [hu.MAP3]
- PDHX, PDHA1, DLAT, PDHB, PDHA2, CA5A, STAT5A, STAT5B, FOXD4, PDK1, PDK2, PDK3, PDK4, FOXD4L1 [hu.MAP3]